Organism: Symbiobacterium thermophilum IAM 14863, genome GCF_000009905.1 (Clostridia); 5 of 24 orthologous groups of one pathway present.

- PduO, Cob(II)alamin adenosyltransferase (COG2096; EC 2.5.1.17): STH_RS03150 (WP_043713205.1, 187 aa)
  (1) 2 cob(II)alamin + reduced [electron-transfer flavoprotein] + 2 ATP = 2 adenosylcob(III)alamin + 2 triphosphate + oxidized [electron-transfer flavoprotein] + 3 H(+). (2) 2 cob(II)yrinate a,c diamide + reduced [electron-transfer flavoprotein] + 2 ATP = 2 adenosylcob(III)yrinate a,c-diamide + 2 triphosphate + oxidized [electron-transfer flavoprotein] + 3 H(+)
- CobQ, Cobyric acid synthase (COG1492; EC 6.3.5.10): STH_RS09705 (WP_011196059.1, 282 aa)
  adenosylcob(III)yrinate a,c-diamide + 4 L-glutamine + 4 ATP + 4 H2O = adenosylcob(III)yrate + 4 L-glutamate + 4 ADP + 4 phosphate + 4 H(+)
- CbiB, Cobalamin biosynthesis protein CobD/CbiB (COG1270; EC 6.3.1.10): STH_RS09680 (WP_242654526.1, 317 aa)
  (1) (R)-1-aminopropan-2-yl phosphate + adenosylcob(III)yrate + ATP = adenosylcob(III)inamide phosphate + ADP + phosphate + H(+). (2) (R)-1-aminopropan-2-ol + adenosylcob(III)yrate + ATP = adenosylcob(III)inamide + ADP + phosphate + H(+)
- CobU, Adenosyl cobinamide kinase/adenosyl cobinamide phosphate guanylyltransferase (COG2087; EC 2.7.7.62;EC 2.7.1.156): STH_RS09685 (WP_011196055.1, 183 aa)
  adenosylcob(III)inamide phosphate + GTP + H(+) = adenosylcob(III)inamide-GDP + diphosphate; (1) adenosylcob(III)inamide + GTP = adenosylcob(III)inamide phosphate + GDP + H(+). (2) adenosylcob(III)inamide + ATP = adenosylcob(III)inamide phosphate + ADP + H(+)
- CobS, Cobalamin synthase CobS (adenosylcobinamide-GDP ribazoletransferase) (COG0368; EC 2.7.8.26): STH_RS09675 (WP_011196053.1, 270 aa)
  (1) alpha-ribazole + adenosylcob(III)inamide-GDP = adenosylcob(III)alamin + GMP + H(+). (2) alpha-ribazole 5'-phosphate + adenosylcob(III)inamide-GDP = adenosylcob(III)alamin 5'-phosphate + GMP + H(+)
Not found in this genome: CysG (COG0007), CobF (COG2243), CobJ (COG1010), CobM (COG2875), CobK (COG2099), CobL (COG2241), CobL (COG2242), CobH (COG2082), CobB (COG1797), CobN (COG1429), CobT2 (COG4547), BtuR (COG2109), CobY (COG2266), CbiK (COG4822), SirB (COG2138), CbiG (COG2073), CbiD (COG1903), CobT (COG2038), CbiZ (COG1865)

Pathway or system: Cobalamine/B12 biosynthesis.
